Cell cycle organisation > DNA replication > initiation
Oryza alta, MapMan bin assignment (PLAZA 5.0)

Identifier: 13.2.2
Parent bin: Cell cycle organisation > DNA replication
Child terms with annotated genes: Cell cycle organisation > DNA replication > initiation > auxiliary factor (CDC45) (6); Cell cycle organisation > DNA replication > initiation > MCM8-9 auxiliary complex (2); Cell cycle organisation > DNA replication > initiation > CDC45-recruitment factor (MCM10) (2); Cell cycle organisation > DNA replication > initiation > replicated DNA checkpoint protein (TopBP1) (3); Cell cycle organisation > DNA replication > initiation > GINS DNA replication fork maintenance complex (8)

Cell cycle organisation > DNA replication > initiation > auxiliary factor (CDC45) (6):
- GWHGAZTO010260
- GWHGAZTO013485
- GWHGAZTO028602
- GWHGAZTO062478
- GWHGAZTO065465
- GWHGAZTO068993

Cell cycle organisation > DNA replication > initiation > MCM8-9 auxiliary complex (2):
- GWHGAZTO084181
- GWHGAZTO086396

Cell cycle organisation > DNA replication > initiation > CDC45-recruitment factor (MCM10) (2):
- GWHGAZTO052501
- GWHGAZTO098906

Cell cycle organisation > DNA replication > initiation > replicated DNA checkpoint protein (TopBP1) (3):
GWHGAZTO023624 GWHGAZTO073807 GWHGAZTO093162

Cell cycle organisation > DNA replication > initiation > GINS DNA replication fork maintenance complex (8):
- GWHGAZTO032694
- GWHGAZTO035162
- GWHGAZTO047532
- GWHGAZTO054193
- GWHGAZTO081738
- GWHGAZTO084086
- GWHGAZTO094192
- GWHGAZTO099297
